A KEGG organism pathway
Organism: Plantactinospora sp. BB1 (Prokaryotes > Bacteria > Actinomycetota > Plantactinospora)
Derived from the reference map by orthology, which does not show that the pathway is active here.

Reaction sequence 1 (genes listed for only part of it):
Step 1: L-Glutamate => 4-Aminobutanoate. Reaction R00261. No gene is listed for this step.
Step 2: 4-Aminobutanoate <=> Succinate semialdehyde. 4-Aminobutanoate + 2-Oxoglutarate <=> Succinate semialdehyde + L-Glutamate (R01648, EC 2.6.1.19). Catalysed by 4-aminobutyrate aminotransferase: C6W10_33115.
Step 3: Succinate semialdehyde => Succinate. Succinate semialdehyde + NAD+ + H2O <=> Succinate + NADH + H+ (R00713, EC 1.2.1.16). Catalysed by succinate-semialdehyde dehydrogenase / glutarate-semialdehyde dehydrogenase: C6W10_05530, C6W10_16415, C6W10_32935. Alternatively: Succinate semialdehyde + NADP+ + H2O <=> Succinate + NADPH + H+ (R00714, EC 1.2.1.16, 1.2.1.79). Catalysed by succinate-semialdehyde dehydrogenase / glutarate-semialdehyde dehydrogenase: C6W10_05530, C6W10_16415, C6W10_32935.

Further reactions:
- L-Glutamate <=> Ammonia + 2-Oxoglutarate. L-Glutamate + NAD+ + H2O <=> 2-Oxoglutarate + Ammonia + NADH + H+ (R00243, EC 1.4.1.2). Catalysed by glutamate dehydrogenase: C6W10_22725.
- L-Glutamate <=> Ammonia + 2-Oxoglutarate. L-Glutamate + NADP+ + H2O <=> 2-Oxoglutarate + Ammonia + NADPH + H+ (R00248, EC 1.4.1.13, 1.4.1.4). Catalysed by glutamate dehydrogenase (NADP+): C6W10_13355; glutamate synthase (NADPH) large chain: C6W10_25805; glutamate synthase (NADPH) small chain: gltD (C6W10_25800).
- L-Glutamine + 2-Oxoglutarate => L-Glutamate. 2 L-Glutamate + NADP+ <=> L-Glutamine + 2-Oxoglutarate + NADPH + H+ (R00114, EC 1.4.1.13). Catalysed by glutamate synthase (NADPH) large chain: C6W10_25805; glutamate synthase (NADPH) small chain: gltD.
- L-Glutamate => L-Glutamine. ATP + L-Glutamate + Ammonia <=> ADP + Orthophosphate + L-Glutamine (R00253, EC 6.3.1.2). Catalysed by glutamine synthetase: C6W10_14330, glnA (C6W10_27075), glnA (C6W10_27180).
- L-Glutamine => Ammonia + L-Glutamate. L-Glutamine + H2O <=> L-Glutamate + Ammonia (R00256, EC 3.5.1.2, 6.3.5.5). Catalysed by carbamoyl-phosphate synthase large subunit: carB (C6W10_32030); carbamoyl-phosphate synthase small subunit: C6W10_32035; phosphoribosylformylglycinamidine synthase subunit PurQ / glutaminase: C6W10_31065.
- L-Glutamine => Carbamoyl phosphate. 2 ATP + L-Glutamine + HCO3- + H2O <=> 2 ADP + Orthophosphate + L-Glutamate + Carbamoyl phosphate (R00575, EC 6.3.5.5). Catalysed by carbamoyl-phosphate synthase large subunit: carB; carbamoyl-phosphate synthase small subunit: C6W10_32035.
- L-Glutamine => D-Glucosamine 6-phosphate. L-Glutamine + D-Fructose 6-phosphate <=> L-Glutamate + D-Glucosamine 6-phosphate (R00768, EC 2.6.1.16). Catalysed by glutamine---fructose-6-phosphate transaminase (isomerizing): C6W10_10715, glmS (C6W10_24270).
- L-Glutamine => 5-Phosphoribosylamine. 5-Phosphoribosylamine + Diphosphate + L-Glutamate <=> L-Glutamine + 5-Phospho-alpha-D-ribose 1-diphosphate + H2O (R01072, EC 2.4.2.14). Catalysed by amidophosphoribosyltransferase: C6W10_31090.
- (S)-1-Pyrroline-5-carboxylate <=> L-Glutamate. (S)-1-Pyrroline-5-carboxylate + NAD+ + 2 H2O <=> L-Glutamate + NADH + H+ (R00707, EC 1.2.1.88). Catalysed by 1-pyrroline-5-carboxylate dehydrogenase: pruA (C6W10_11480).
- (S)-1-Pyrroline-5-carboxylate <=> L-Glutamate. (S)-1-Pyrroline-5-carboxylate + NADP+ + 2 H2O <=> L-Glutamate + NADPH + H+ (R00708, EC 1.2.1.88). Catalysed by 1-pyrroline-5-carboxylate dehydrogenase: pruA.
- Pyruvate => L-Alanine. L-Alanine + NAD+ + H2O <=> Pyruvate + Ammonia + NADH + H+ (R00396, EC 1.4.1.1). Catalysed by alanine dehydrogenase: ald (C6W10_21975).
- L-Aspartate <=> Oxaloacetate. L-Aspartate + 2-Oxoglutarate <=> Oxaloacetate + L-Glutamate (R00355, EC 2.6.1.1). Catalysed by aspartate aminotransferase: C6W10_19760.
- L-Aspartate => Oxaloacetate. L-Aspartate + H2O + Oxygen <=> Oxaloacetate + Ammonia + Hydrogen peroxide (R00357, EC 1.4.3.16). Catalysed by L-aspartate oxidase: C6W10_07360.
- L-Asparagine => L-Aspartate. L-Asparagine + H2O <=> L-Aspartate + Ammonia (R00485, EC 3.5.1.1). Catalysed by L-asparaginase: C6W10_22120.
- L-Aspartate <=> L-Asparagine. ATP + L-Aspartate + L-Glutamine + H2O <=> AMP + Diphosphate + L-Asparagine + L-Glutamate (R00578, EC 6.3.5.4). Catalysed by asparagine synthase (glutamine-hydrolysing): C6W10_01235, C6W10_16330, asnB (C6W10_33300).
- L-Aspartate => N6-(1,2-Dicarboxyethyl)-AMP. GTP + IMP + L-Aspartate <=> GDP + Orthophosphate + N6-(1,2-Dicarboxyethyl)-AMP (R01135, EC 6.3.4.4). Catalysed by adenylosuccinate synthase: C6W10_30955.
- N6-(1,2-Dicarboxyethyl)-AMP => Fumarate. N6-(1,2-Dicarboxyethyl)-AMP <=> Fumarate + AMP (R01083, EC 4.3.2.2). Catalysed by adenylosuccinate lyase: C6W10_31045.
- L-Aspartate => N-Carbamoyl-L-aspartate. Carbamoyl phosphate + L-Aspartate <=> Orthophosphate + N-Carbamoyl-L-aspartate (R01397, EC 2.1.3.2). Catalysed by aspartate carbamoyltransferase catalytic subunit: C6W10_32045.
- L-Aspartate => N-(L-Arginino)succinate. ATP + L-Citrulline + L-Aspartate <=> AMP + Diphosphate + N-(L-Arginino)succinate (R01954, EC 6.3.4.5). Catalysed by argininosuccinate synthase: C6W10_31630.
- N-(L-Arginino)succinate => Fumarate. N-(L-Arginino)succinate <=> Fumarate + L-Arginine (R01086, EC 4.3.2.1). Catalysed by argininosuccinate lyase: C6W10_10575, argH (C6W10_31625).

Compounds on the reference map, across all species:
Ammonia; Pyruvate; L-Glutamate; 2-Oxoglutarate; Oxaloacetate; L-Alanine; Succinate; L-Aspartate; L-Glutamine; Fumarate; L-Asparagine; Citrate; Carbamoyl phosphate; Succinate semialdehyde; 4-Aminobutanoate; D-Glucosamine 6-phosphate; D-Aspartate; N-Carbamoyl-L-aspartate; 2-Oxoglutaramate; N-Acetyl-L-aspartate; 2-Oxosuccinamate; 5-Phosphoribosylamine; N-(L-Arginino)succinate; N6-(1,2-Dicarboxyethyl)-AMP; (S)-1-Pyrroline-5-carboxylate; N-Acetylaspartylglutamate; beta-Citryl-L-glutamate; N-Acetylaspartylglutamylglutamate

This pathway is Alanine, aspartate and glutamate metabolism - Plantactinospora sp. BB1.
KEGG pathway plat00250
Class: Metabolism > Amino acid metabolism

Related pathways:
- Glycolysis / Gluconeogenesis; Citrate cycle (TCA cycle); Arginine biosynthesis; Purine metabolism; Pyrimidine metabolism; Glycine, serine and threonine metabolism; Monobactam biosynthesis; Lysine biosynthesis; Arginine and proline metabolism; Histidine metabolism; beta-Alanine metabolism; Cyanoamino acid metabolism; D-Amino acid metabolism; Glutathione metabolism; Amino sugar and nucleotide sugar metabolism; Pyruvate metabolism; Glyoxylate and dicarboxylate metabolism; Butanoate metabolism; C5-Branched dibasic acid metabolism; Nicotinate and nicotinamide metabolism; Pantothenate and CoA biosynthesis; Porphyrin metabolism; Nitrogen metabolism
